Organism: Mus musculus (translated from human by orthology)

Regulation collected from pathway and interaction resources:
Akt1 (RAC-alpha serine/threonine-protein kinase) activates [this gene product] [CancerCellMap, HINT, HPRD, InnateDB, Lit-BM-17, NetPath, PhosphoPoint, Wang; PMID 12621049, 10490823, 25241761, 25814554]
Adipoq (Adiponectin) activates [this gene product] [REACH, Sparser, Wang; PMID 24813896, 30602666]
Adipor1 (Adiponectin receptor protein 1) activates [this gene product] [BioGRID, HINT, HPRD, KEGG, Lit-BM-17, SIGNOR; PMID 23762377, 16622416]
Prkaca (cAMP-dependent protein kinase catalytic subunit alpha) acts on [this gene product] [PhosphoSite, iPTMnet; PMID 17765681, 29212031]
Adipor2 (Adiponectin receptor protein 2) activates [this gene product] [Lit-BM-17, SIGNOR; PMID 16622416]
Atm (Serine-protein kinase ATM) acts on [this gene product] [SPIKE; PMID 17525332]
Egfr (Epidermal growth factor receptor) acts on [this gene product] [DOMINO, PhosphoPoint, SPIKE; PMID 16273093]
Prkca acts on [this gene product] [PhosphoSite, iPTMnet; PMID 20095645]
Signalling regulators without a cited paper, each activates [this gene product]: Prkab1 [Wang]
Ar (Androgen receptor) induces transcription of [this gene product] [ExTRI, HTRIdb; PMID 12621049, 20610535]
Phosphorylation at Ser410 by Prkaca [PhosphoSite]
Phosphorylation at Ser429 by Prkca [PhosphoSite]
Binding partners, no direction known: [this gene product] [DIP, DOMINO, HINT, HuRI, IntAct, Lit-BM-17, NetPath; PMID 17502098, 17581628, 18034774, 35271311, 25416956, 31515488, 32296183, 12621049, 15016378]; Appl2 [HINT, HPRD, HuRI, InnateDB, IntAct, Lit-BM-17, SPIKE; PMID 17030088, 18034774, 24879834, 33961781, 35271311, 16189514, 15016378, 23414517, 25416956, 28514442, 31515488, 32296183]; Ar [CancerCellMap, Cui2007, NetPath, Wang; PMID 12621049]; Fars2 [HuRI, IntAct; PMID 25416956, 31515488, 32296183]; Fshr [HINT, HPRD, InnateDB, Lit-BM-17, NetPath; PMID 15070827, 15196694]; Hdac1 [HINT, Lit-BM-17; PMID 15016378, 19686092, 25241761]; Mta2 [Cui2007, HPRD, NetPath, Wang; PMID 15016378]; Pik3ca [HPRD, InnateDB; PMID 10490823]; Rab5a [Cui2007, HINT, HPRD, HuRI, IntAct, Lit-BM-17, SPIKE, Wang; PMID 15016378, 17581628, 18034774, 32296183, 16622416]; Rbbp7 [Cui2007, HPRD, NetPath, Wang; PMID 15016378]; Traf2 [HPRD, IntAct, SPIKE; PMID 16189514, 25241761, 31515488]

Target: Appl1
Identifier: Q8K3H0
Protein name: DCC-interacting protein 13-alpha